# Protein modification > lipidation > glycophosphatidylinositol (GPI) anchor addition > GPI pre-assembly > mannosyltransferase-II (PIG-V)

Organism: Chlamydomonas reinhardtii
Source: MapMan bin assignment (PLAZA 5.0)

Genes assigned to this bin (1):
- CHLRE_07g320650v5 (uncharacterized protein)

Identifier: 18.3.4.1.4
Parent bin: Protein modification > lipidation > glycophosphatidylinositol (GPI) anchor addition > GPI pre-assembly
